# Galactose metabolism - Methylocystis iwaonis
KEGG pathway miwa00052
Organism: Methylocystis iwaonis (Prokaryotes > Bacteria > Alphaproteobacteria > Methylocystis)
Derived from the reference map by orthology, which does not show that the pathway is active here.
Class: Metabolism > Carbohydrate metabolism

UDP-Gal biosynthesis, Gal => UDP-Gal (module M00554, complete in this genome)
(1) alpha-D-Galactose => alpha-D-Galactose 1-phosphate. ATP + alpha-D-Galactose <=> ADP + alpha-D-Galactose 1-phosphate (R01092, EC 2.7.1.6). Catalysed by galactokinase: galK (SS37A_08470).
(2) alpha-D-Galactose 1-phosphate <=> UDP-alpha-D-galactose. UDP-glucose + alpha-D-Galactose 1-phosphate <=> D-Glucose 1-phosphate + UDP-alpha-D-galactose (R00955, EC 2.7.7.12). Catalysed by UDPglucose--hexose-1-phosphate uridylyltransferase: SS37A_08460.

UDP-Galf biosynthesis, UDP-Glc => UDP-Galf (module M01004, complete in this genome)
(1) UDP-glucose <=> UDP-alpha-D-galactose (R00291, EC 5.1.3.2). Catalysed by UDP-glucose 4-epimerase: SS37A_31990.
(2) UDP-alpha-D-galactose <=> UDP-alpha-D-galactofuranose (R00505, EC 5.4.99.9). Catalysed by UDP-galactopyranose mutase: glf (SS37A_11980), SS37A_30280.

Further reactions
D-Tagatose 6-phosphate <=> D-Tagatose 1,6-bisphosphate. D-Tagatose 6-phosphate + ATP <=> D-Tagatose 1,6-bisphosphate + ADP (R03236, EC 2.7.1.11). Catalysed by ATP-dependent phosphofructokinase / diphosphate-dependent phosphofructokinase: pfp (SS37A_34320).
Galactan => D-Galactose. Galactan + H2O <=> D-Galactose + Galactan (R01105, EC 3.2.1.23). Catalysed by beta-galactosidase: SS37A_05000.
D-Glucose 1-phosphate <=> UDP-glucose. UTP + D-Glucose 1-phosphate <=> Diphosphate + UDP-glucose (R00289, EC 2.7.7.9). Catalysed by UTP--glucose-1-phosphate uridylyltransferase: galU (SS37A_31980).
D-Glucose 1-phosphate <=> alpha-D-Glucose 6-phosphate (R00959, EC 5.4.2.2). Catalysed by phosphoglucomutase: SS37A_25320; phosphomannomutase / phosphoglucomutase: SS37A_13390.

Modules complete in this genome
UDP-Gal biosynthesis, Gal => UDP-Gal (M00554)
UDP-Galf biosynthesis, UDP-Glc => UDP-Galf (M01004)
